Regulon: Lus10035092.g targets
Species: Linum usitatissimum
Database: PlantRegMap

Targets with a motif in a conserved element (114):
Lus10000341.g, Lus10000613.g, Lus10001609.g, Lus10001908.g, Lus10001937.g, Lus10002414.g, Lus10004297.g, Lus10004321.g, Lus10004339.g, Lus10005504.g, Lus10005959.g, Lus10006219.g, Lus10006340.g, Lus10006427.g, Lus10006484.g, Lus10006485.g, Lus10006569.g, Lus10006757.g, Lus10006972.g, Lus10007303.g, Lus10007353.g, Lus10007998.g, Lus10008188.g, Lus10008330.g, Lus10008351.g,
Lus10008630.g, Lus10008656.g, Lus10008893.g, Lus10009338.g, Lus10010072.g, Lus10010631.g, Lus10011248.g, Lus10011271.g, Lus10012463.g, Lus10012477.g, Lus10012605.g, Lus10013090.g, Lus10013744.g, Lus10014326.g, Lus10014504.g, Lus10014845.g, Lus10015568.g, Lus10016126.g, Lus10016251.g, Lus10016343.g, Lus10016541.g, Lus10017360.g, Lus10018268.g, Lus10018505.g, Lus10018799.g,
Lus10019000.g, Lus10019275.g, Lus10019659.g, Lus10020130.g, Lus10020184.g, Lus10020240.g, Lus10020771.g, Lus10020964.g, Lus10022277.g, Lus10022896.g, Lus10023669.g, Lus10024676.g, Lus10024699.g, Lus10024928.g, Lus10025628.g, Lus10026617.g, Lus10026760.g, Lus10026925.g, Lus10026989.g, Lus10027073.g, Lus10027808.g, Lus10028219.g, Lus10028479.g, Lus10028918.g, Lus10029097.g,
Lus10029207.g, Lus10029303.g, Lus10029360.g, Lus10029591.g, Lus10029678.g, Lus10030147.g, Lus10030446.g, Lus10031342.g, Lus10032288.g, Lus10032298.g, Lus10033249.g, Lus10033873.g, Lus10034003.g, Lus10034116.g, Lus10035093.g, Lus10036890.g, Lus10037139.g, Lus10037156.g, Lus10037332.g, Lus10037914.g, Lus10038204.g, Lus10038634.g, Lus10039180.g, Lus10039199.g, Lus10040047.g,
Lus10040217.g, Lus10040248.g, Lus10040424.g, Lus10040627.g, Lus10040925.g, Lus10041401.g, Lus10042186.g, Lus10042199.g, Lus10042309.g, Lus10042531.g, Lus10042637.g, Lus10042659.g, Lus10043033.g, Lus10043468.g
